Glycine biosynthesis in Anoxybacter fermentans

Class: Amino-acid biosynthesis. Proteins placed by automatic annotation (unreviewed entries).

Sub-pathway: glycine from L-serine
Step 1 of 1: glycine hydroxymethyltransferase (EC 2.1.2.1). Genes: glyA (BBF96_09510, A0A3Q9HTF6)
  (6R)-5,10-methylene-5,6,7,8-tetrahydrofolate + glycine + H2O = (6S)-5,6,7,8-tetrahydrofolate + L-serine [RHEA:15481]
